# Biotin metabolism - Rufibacter radiotolerans
KEGG pathway ruf00780
Organism: Rufibacter radiotolerans (Prokaryotes > Bacteria > Bacteroidota > Rufibacter)
Genes are placed on KEGG's reference pathway by orthology. The organism may not use every step.
Only part of this genome's gene assignments is listed here.
Class: Metabolism > Metabolism of cofactors and vitamins

Biotin (vitamin H or vitamin B7) is the essential cofactor of biotin-dependent carboxylases, such as pyruvate carboxylase and acetyl-CoA carboxylase. Mammals cannot synthesize biotin, while in bacteria, fungi, and plants it is synthesized from pimelate thioester through different pathways. In E. coli and many organisms, pimelate thioester is derived from malonyl-ACP. The pathway starts with the methylation to malonyl-ACP methyl ester, followed by the fatty acid chain elongation cycle to form pimeloyl-ACP methyl ester, which is then demethylated to form pimeloyl-ACP. Pimeloyl-ACP is converted to biotin through the final four steps in the biotin bicyclic ring assembly, which are conserved among biotin-producing organisms. In B. subtilis, biotin is derived from pimeloyl-ACP formed by oxidative cleavage of long-chain acyl-ACPs. Some bacteria synthesize biotin from pimeloyl-CoA derived from pimelate. Biotin is covalently attached to biotin-dependent carboxylase by biotin protein ligase, also known as holocarboxylase synthase in mammals, to form an active holocarboxylase. After degradation of the biotinylated carboxylase into biocytin, it is further degraded by biotinidase to release free biotin, which is recycled in holocarboxylase synthesis. Biotin is catabolized by beta-oxidation of the valeric acid side chain or oxidation of sulfur in the heterocyclic ring.

## Biotin biosynthesis, pimeloyl-ACP/CoA => biotin (module M00123, complete in this genome)
1) Pimeloyl-[acyl-carrier protein] => 8-Amino-7-oxononanoate. Pimeloyl-[acyl-carrier protein] + L-Alanine <=> 8-Amino-7-oxononanoate + Acyl-carrier protein + CO2 (R10124, EC 2.3.1.47). Catalysed by 8-amino-7-oxononanoate synthase: TH63_09540.
2) New starting compound: Pimeloyl-CoA => 8-Amino-7-oxononanoate. Pimeloyl-CoA + L-Alanine <=> 8-Amino-7-oxononanoate + CoA + CO2 (R03210, EC 2.3.1.47). Catalysed by 8-amino-7-oxononanoate synthase: TH63_09540.
3) 8-Amino-7-oxononanoate => 7,8-Diaminononanoate. S-Adenosyl-L-methionine + 8-Amino-7-oxononanoate <=> S-Adenosyl-4-methylthio-2-oxobutanoate + 7,8-Diaminononanoate (R03231, EC 2.6.1.62). Catalysed by adenosylmethionine---8-amino-7-oxononanoate aminotransferase: TH63_09550.
4) 7,8-Diaminononanoate => Dethiobiotin. ATP + 7,8-Diaminononanoate + CO2 <=> ADP + Orthophosphate + Dethiobiotin (R03182, EC 6.3.3.3). Catalysed by dethiobiotin synthetase: TH63_09545.
5) Dethiobiotin => Biotin. Dethiobiotin + Sulfur donor + 2 S-Adenosyl-L-methionine + 2 e- + 2 H+ <=> Biotin + 2 L-Methionine + 2 5'-Deoxyadenosine (R01078, EC 2.8.1.6). Catalysed by biotin synthase: TH63_09535.

## Further reactions
  Malonyl-[acp] methyl ester => 3-Ketoglutaryl-[acp] methyl ester. Malonyl-[acp] methyl ester + Malonyl-[acyl-carrier protein] <=> 3-Ketoglutaryl-[acp] methyl ester + CO2 + Acyl-carrier protein (R10115, EC 2.3.1.179). Catalysed by 3-oxoacyl-[acyl-carrier-protein] synthase II: TH63_02545, TH63_09555.
  3-Ketoglutaryl-[acp] methyl ester => 3-Hydroxyglutaryl-[acp] methyl ester. 3-Ketoglutaryl-[acp] methyl ester + NADPH + H+ <=> 3-Hydroxyglutaryl-[acp] methyl ester + NADP+ (R10116, EC 1.1.1.100). Catalysed by 3-oxoacyl-[acyl-carrier protein] reductase: TH63_03300, TH63_16325.
  Glutaryl-[acp] methyl ester => 3-Ketopimeloyl-[acp] methyl ester. Glutaryl-[acp] methyl ester + Malonyl-[acyl-carrier protein] <=> 3-Ketopimeloyl-[acp] methyl ester + CO2 + Acyl-carrier protein (R10119, EC 2.3.1.179). Catalysed by 3-oxoacyl-[acyl-carrier-protein] synthase II: TH63_02545, TH63_09555.
  3-Ketopimeloyl-[acp] methyl ester => 3-Hydroxypimeloyl-[acp] methyl ester. 3-Ketopimeloyl-[acp] methyl ester + NADPH + H+ <=> 3-Hydroxypimeloyl-[acp] methyl ester + NADP+ (R10120, EC 1.1.1.100). Catalysed by 3-oxoacyl-[acyl-carrier protein] reductase: TH63_03300, TH63_16325.
  8-Amino-7-(carboxyamino)nonanoate => Dethiobiotin. 8-Amino-7-(carboxyamino)nonanoate + ATP <=> Dethiobiotin + ADP + Orthophosphate (R12934, EC 6.3.3.3). Catalysed by dethiobiotin synthetase: TH63_09545.
  Biotin => Biotinyl-5'-AMP. ATP + Biotin <=> Diphosphate + Biotinyl-5'-AMP (R01074, EC 6.3.4.15). Catalysed by BirA family transcriptional regulator, biotin operon repressor / biotin---[acetyl-CoA-carboxylase] ligase: TH63_02470.
  Biotinyl-5'-AMP => Holo-[carboxylase]. Biotinyl-5'-AMP + Apo-[carboxylase] <=> AMP + Holo-[carboxylase] (R05145, EC 6.3.4.15). Catalysed by BirA family transcriptional regulator, biotin operon repressor / biotin---[acetyl-CoA-carboxylase] ligase: TH63_02470.

## Modules complete in this genome
  Biotin biosynthesis, pimeloyl-ACP/CoA => biotin (M00123)
